Energy Metabolism in Xylella fastidiosa 9a5c
Subsystem of EMBL GEMs Xylella fastidiosa 9a5c, a genome-scale metabolic model of Xylella fastidiosa 9a5c. It holds 3 reactions and 1 gene.
The model file names no subsystems; reactions are grouped by the subsystem or pathway that their identifiers have in BiGG, VMH, KEGG or MetaCyc, so a group may be only a fragment of its pathway.

reaction | equation | compartment | EC | gene rule | PMID
FERIRDe: Quinon:iron(III) oxidoreductase | 2 Fe3+ [extracellular space] + Ubiquinol [cytosol] → 2 Fe2+ [extracellular space] + 2 H+ [extracellular space] + Ubiquinone [cytosol] | several | - | - | -
HYDFDN2r: Ferredoxin NADPH linked hydrogenase | 2 H2 + NADP+ + Ferredoxin (oxidized form 4:2) ⇌ 3 H+ + NADPH + Ferredoxin (reduced form 4:2) | cytosol | - | - | -
NADHDH: NADH dehydrogenase | 3 H+ [cytosol] + NADH [cytosol] + Ubiquinone [cytosol] → NAD+ [cytosol] + 2 H+ [extracellular space] + Ubiquinol [cytosol] | several | - | WP_010892845.1 | -